Organism: Thermococcus pacificus. Proteins placed by automatic annotation (unreviewed entries).

Member: dTDP-4-dehydrorhamnose 3,5-epimerase (EC 5.1.3.13). Genes: A3L08_03045 (A0A218P6H4)
  dTDP-4-dehydro-6-deoxy-alpha-D-glucose = dTDP-4-dehydro-beta-L-rhamnose [RHEA:16969]

Pathway: dTDP-L-rhamnose biosynthesis (carbohydrate biosynthesis) in Thermococcus pacificus.
